Pentose phosphate pathway in Actinomadura hallensis

Class: Carbohydrate degradation. Proteins placed by automatic annotation (unreviewed entries).

Sub-pathway: D-glyceraldehyde 3-phosphate and beta-D-fructose 6-phosphate from D-ribose 5-phosphate and D-xylulose 5-phosphate (non-oxidative stage)
Step 2 of 3: transaldolase (EC 2.2.1.2). Genes: tal (FHX41_3164, A0A543IFX7)
  D-sedoheptulose 7-phosphate + D-glyceraldehyde 3-phosphate = D-erythrose 4-phosphate + beta-D-fructose 6-phosphate [RHEA:17053]

Sub-pathway: D-ribulose 5-phosphate from D-glucose 6-phosphate (oxidative stage)
Step 1 of 3: glucose-6-phosphate dehydrogenase (NADP(+)) (EC 1.1.1.49); glucose-6-phosphate dehydrogenase [NAD(P)(+)] (EC 1.1.1.363). Genes: zwf (FHX41_3167, A0A543IFW4)
  D-glucose 6-phosphate + NADP(+) = 6-phospho-D-glucono-1,5-lactone + NADPH + H(+) [RHEA:15841]
Step 2 of 3: 6-phosphogluconolactonase (EC 3.1.1.31). Genes: pgl (FHX41_3169, A0A543IFY5)
  6-phospho-D-glucono-1,5-lactone + H2O = 6-phospho-D-gluconate + H(+) [RHEA:12556]
Step 3 of 3: phosphogluconate dehydrogenase (NADP(+)-dependent, decarboxylating) (EC 1.1.1.44). Genes: FHX41_3590 (A0A543IH11)
  6-phospho-D-gluconate + NADP(+) = D-ribulose 5-phosphate + CO2 + NADPH [RHEA:10116]
